Organism: Selaginella moellendorffii
Source: MapMan bin assignment (PLAZA 5.0)

Genes assigned to this bin (1):
- SMO116G0362

MapMan bin: Protein translocation > endoplasmic reticulum > co-translational insertion system > SRP (signal recognition particle) receptor complex > component SR-beta
Identifier: 23.3.1.2.2
Parent bin: Protein translocation > endoplasmic reticulum > co-translational insertion system > SRP (signal recognition particle) receptor complex
